One subsystem of 38290.32 (emmamglass/ProbioticsAndWomensHealth), a genome-scale metabolic model of Corynebacterium macginleyi: 3 reactions and 2 genes.
The model file names no subsystems; reactions are grouped by the subsystem or pathway that their identifiers have in BiGG, VMH, KEGG or MetaCyc, so a group may be only a fragment of its pathway.
Identifiers like boz:DBV39_08730 are KEGG genes, often of other species, which seem to stand in for this genome's matching genes.

1. Acyl-Coa Oxidase, EC 1.3.3.6
   Myristoyl-CoA + O2 => H2O2 + (2E)-Tetradecenoyl-CoA  (cytosol)
   Genes: boz:DBV39_08730

2. Acyl-Coa Oxidase, EC 1.3.3.6
   O2 + Palmitoyl-CoA => H2O2 + (2E)-Hexadecenoyl-CoA  (cytosol)
   Genes: boz:DBV39_08730

3. Acyl-Coa Oxidase, EC 1.3.3.6
   Hexanoyl-CoA + O2 => H2O2 + (2E)-Hexenoyl-CoA  (cytosol)
   Genes: boz:DBV39_08730 or fnu:FN1424

Genes: boz:DBV39_08730, fnu:FN1424

Subsystem: fatty acid beta-oxidation II (peroxisome)